# WDR1
Organism: Homo sapiens

Predicted complexes listed under this subunit:
- WDR1, HIBADH [hu.MAP2]
- WDR1, FH, TPI1 [hu.MAP]
- WDR1, PTGR3, JMY, GKN1 [hu.MAP3]
- WDR1, TYMS, ADSL, UBE2K, WDR45B, ZFYVE21, TXNDC17 [Havugimana2012]